Pathway: Lysine biosynthesis - Lactobacillus kullabergensis
KEGG pathway lkl00300
Organism: Lactobacillus kullabergensis (Prokaryotes > Bacteria > Bacilli > Lactobacillus)
Genes are placed on KEGG's reference pathway by orthology. The organism may not use every step.
Only part of this genome's gene assignments is listed here.
Class: Metabolism > Amino acid metabolism

Lysine biosynthesis, acetyl-DAP pathway, aspartate => lysine (module M00525, complete in this genome)
1) L-Aspartate => 4-Phospho-L-aspartate. ATP + L-Aspartate <=> ADP + 4-Phospho-L-aspartate (R00480, EC 2.7.2.4). Catalysed by aspartate kinase: DKL58_09010.
2) 4-Phospho-L-aspartate => L-Aspartate 4-semialdehyde. L-Aspartate 4-semialdehyde + Orthophosphate + NADP+ <=> 4-Phospho-L-aspartate + NADPH + H+ (R02291, EC 1.2.1.11). Catalysed by aspartate-semialdehyde dehydrogenase: DKL58_08975.
3) L-Aspartate 4-semialdehyde => (2S,4S)-4-Hydroxy-2,3,4,5-tetrahydrodipicolinate. L-Aspartate 4-semialdehyde + Pyruvate <=> (2S,4S)-4-Hydroxy-2,3,4,5-tetrahydrodipicolinate + H2O (R10147, EC 4.3.3.7). Catalysed by 4-hydroxy-tetrahydrodipicolinate synthase: DKL58_08990.
4) (2S,4S)-4-Hydroxy-2,3,4,5-tetrahydrodipicolinate => 2,3,4,5-Tetrahydrodipicolinate. 2,3,4,5-Tetrahydrodipicolinate + NAD+ + H2O <=> (2S,4S)-4-Hydroxy-2,3,4,5-tetrahydrodipicolinate + NADH + H+ (R04198, EC 1.17.1.8). Catalysed by 4-hydroxy-tetrahydrodipicolinate reductase: DKL58_08985. Alternatively: 2,3,4,5-Tetrahydrodipicolinate + NADP+ + H2O <=> (2S,4S)-4-Hydroxy-2,3,4,5-tetrahydrodipicolinate + NADPH + H+ (R04199, EC 1.17.1.8). Catalysed by 4-hydroxy-tetrahydrodipicolinate reductase: DKL58_08985.
5) 2,3,4,5-Tetrahydrodipicolinate => N-Acetyl-L-2-amino-6-oxopimelate. 2,3,4,5-Tetrahydrodipicolinate + Acetyl-CoA + H2O <=> N-Acetyl-L-2-amino-6-oxopimelate + CoA (R04364, EC 2.3.1.89). Catalysed by tetrahydrodipicolinate N-acetyltransferase: dapD (DKL58_09000).
6) N-Acetyl-L-2-amino-6-oxopimelate => N6-Acetyl-LL-2,6-diaminoheptanedioate. Reaction R04467.
7) N6-Acetyl-LL-2,6-diaminoheptanedioate <=> LL-2,6-Diaminoheptanedioate. N6-Acetyl-LL-2,6-diaminoheptanedioate + H2O <=> Acetate + LL-2,6-Diaminoheptanedioate (R02733, EC 3.5.1.47). Catalysed by N-acetyldiaminopimelate deacetylase: DKL58_08995.
8) LL-2,6-Diaminoheptanedioate <=> meso-2,6-Diaminoheptanedioate (R02735, EC 5.1.1.7). Catalysed by diaminopimelate epimerase: DKL58_09015.
9) meso-2,6-Diaminoheptanedioate => L-Lysine. meso-2,6-Diaminoheptanedioate <=> L-Lysine + CO2 (R00451, EC 4.1.1.20). Catalysed by diaminopimelate decarboxylase: lysA (DKL58_09005).

Further reactions
- N-Succinyl-LL-2,6-diaminoheptanedioate => LL-2,6-Diaminoheptanedioate. N-Succinyl-LL-2,6-diaminoheptanedioate + H2O <=> Succinate + LL-2,6-Diaminoheptanedioate (R02734, EC 3.5.1.18). Catalysed by succinyl-diaminopimelate desuccinylase: DKL58_08050.
- meso-2,6-Diaminoheptanedioate => UDP-N-acetylmuramoyl-L-alanyl-gamma-D-glutamyl-meso-2,6-diaminopimelate. ATP + UDP-N-acetylmuramoyl-L-alanyl-D-glutamate + meso-2,6-Diaminoheptanedioate <=> ADP + Orthophosphate + UDP-N-acetylmuramoyl-L-alanyl-gamma-D-glutamyl-meso-2,6-diaminopimelate (R02788, EC 6.3.2.13). Catalysed by UDP-N-acetylmuramoyl-L-alanyl-D-glutamate--2,6-diaminopimelate ligase: DKL58_01275.
- UDP-N-acetylmuramoyl-L-alanyl-gamma-D-glutamyl-meso-2,6-diaminopimelate => UDP-N-acetylmuramoyl-L-alanyl-D-glutamyl-6-carboxy-L-lysyl-D-alanyl-D-alanine. ATP + UDP-N-acetylmuramoyl-L-alanyl-gamma-D-glutamyl-meso-2,6-diaminopimelate + D-Alanyl-D-alanine <=> ADP + Orthophosphate + UDP-N-acetylmuramoyl-L-alanyl-D-glutamyl-6-carboxy-L-lysyl-D-alanyl-D-alanine (R04617, EC 6.3.2.10). Catalysed by UDP-N-acetylmuramoyl-tripeptide--D-alanyl-D-alanine ligase: DKL58_07250.

Modules complete in this genome
- Lysine biosynthesis, acetyl-DAP pathway, aspartate => lysine (M00525)
